Protein export - Nocardioides mesophilus
KEGG pathway nmes03060
Organism: Nocardioides mesophilus (Prokaryotes > Bacteria > Actinomycetota > Nocardioides)
The steps and any description are KEGG's general ones. This genome's genes are matched to them by orthology.
Class: Genetic Information Processing > Folding, sorting and degradation

## Genes
- secY (H9L09_12425): preprotein translocase subunit SecY [K03076]
- secE (H9L09_12080): preprotein translocase subunit SecE [K03073]
- secG (H9L09_21200): preprotein translocase subunit SecG [K03075]
- secD (H9L09_18940): protein translocase subunit SecD [K03072]
- secF (H9L09_18945): protein translocase subunit SecF [K03074]
- yajC (H9L09_18935): preprotein translocase subunit YajC [K03210]
- secA (H9L09_04060): preprotein translocase subunit SecA [K03070; EC 7.4.2.8]
- ffh (H9L09_16715): signal recognition particle protein [K03106; EC 3.6.5.4]
- ffs (H9L09_10180): signal recognition particle sRNA small type [K01983]
- ftsY (H9L09_16690): signal recognition particle-docking protein FtsY [K03110]
- tatA (H9L09_20280): Sec-independent protein translocase subunit TatA [K03116]
- H9L09_14360: twin-arginine translocase TatA/TatE family subunit [K03117]
- tatC (H9L09_20275): twin-arginine translocase subunit TatC [K03118]
- lepB (H9L09_09305): signal peptidase I [K03100; EC 3.4.21.89]
- lepB (H9L09_16750): signal peptidase I [K03100; EC 3.4.21.89]
- H9L09_00820: signal peptidase II [K03101; EC 3.4.23.36]
